Nitrogen metabolism - Parerythrobacter aurantius
KEGG pathway paui00910
Organism: Parerythrobacter aurantius (Prokaryotes > Bacteria > Alphaproteobacteria > Parerythrobacter)
Derived from the reference map by orthology, which does not show that the pathway is active here.
Only part of this genome's gene assignments is listed here.
Class: Metabolism > Energy metabolism

The biological process of the nitrogen cycle is a complex interplay among different microorganisms catalyzing different reactions, where nitrogen is found in various oxidation states ranging from +5 in nitrate to -3 in ammonia. The core nitrogen cycle involves four reduction pathways and two oxidation pathways. Nitrogen fixation is the process of reducing atmospheric molecular nitrogen to ammonia, a biologically useful reduced form incorporated into amino acids and other vital compounds. The ability of fixing atmospheric nitrogen by the nitrogenase enzyme complex is present in restricted prokaryotes (diazotrophs). The other reduction pathways are assimilatory nitrate reduction and dissimilatory nitrate reduction both for conversion to ammonia, and denitrification. Denitrification is a respiration in which nitrate or nitrite is reduced as a terminal electron acceptor under low oxygen or anoxic conditions, producing gaseous nitrogen compounds (N2, NO and N2O) to the atmosphere. The two oxidation pathways are nitrification and anaerobic ammonium oxidation (anammox). Nitrification is the oxidation of ammonia (NH3) with oxygen into nitrite followed by the oxidation of nitrite into nitrate. The first step is performed by ammonia-oxidizing microorganisms (e.g., Nitrosomonas and Nitrosococcus) and the second step by nitrite-oxidizing microorganisms (e.g., Nitrobacter). Anammox is a biochemical process of oxidizing ammonium (NH4+) into dinitrogen gas (N2) using nitrite as an electron acceptor. It occurs in the anammoxosome, a membrane bound compartment inside the cytoplasm, of anammox bacteria (e.g., Planctomycetes).

## Reactions
Ammonia => L-Glutamine. ATP + L-Glutamate + Ammonia <=> ADP + Orthophosphate + L-Glutamine (R00253, EC 6.3.1.2). Catalysed by glutamine synthetase: glnA (WAB17_01825).
L-Glutamate <=> Ammonia. L-Glutamate + NADP+ + H2O <=> 2-Oxoglutarate + Ammonia + NADPH + H+ (R00248, EC 1.4.1.13). Catalysed by glutamate synthase (NADPH) large chain: gltB (WAB17_06995).
L-Glutamine => L-Glutamate. 2 L-Glutamate + NADP+ <=> L-Glutamine + 2-Oxoglutarate + NADPH + H+ (R00114, EC 1.4.1.13). Catalysed by glutamate synthase (NADPH) large chain: gltB.
